# Homologous recombination - Paraprevotella clara
KEGG pathway pclr03440
Organism: Paraprevotella clara (Prokaryotes > Bacteria > Bacteroidota > Paraprevotella)
Derived from the reference map by orthology, which does not show that the pathway is active here.
Class: Genetic Information Processing > Replication and repair

Genes
PC1C4_12670: single-stranded-DNA-specific exonuclease RecJ [K07462; EC 3.1.-.-]
PC1C4_20320: hypothetical protein [K03111]
recF (PC1C4_16730): DNA replication and repair protein RecF [K03629]
recO (PC1C4_08210): DNA repair protein RecO [K03584]
recR (PC1C4_17460): recombination protein RecR [K06187]
recA (PC1C4_14240): protein RecA [K03553]
PC1C4_07240: DNA polymerase I [K02335; EC 2.7.7.7]
ruvA (PC1C4_00370): Holliday junction ATP-dependent DNA helicase RuvA [K03550]
ruvB (PC1C4_07840): Holliday junction ATP-dependent DNA helicase RuvB [K03551; EC 5.6.2.4]
ruvC (PC1C4_24160): crossover junction endodeoxyribonuclease RuvC [K01159; EC 3.1.21.10]
recG (PC1C4_01320): ATP-dependent DNA helicase RecG [K03655; EC 5.6.2.4]
PC1C4_14620: ATPase AAA [K03655; EC 5.6.2.4]
PC1C4_17990: hypothetical protein [K03655; EC 5.6.2.4]
PC1C4_10310: DNA-directed DNA polymerase [K02337; EC 2.7.7.7]
PC1C4_18360: DNA polymerase III subunit beta [K02338; EC 2.7.7.7]
PC1C4_15430: DNA polymerase III subunit gamma/tau [K02343; EC 2.7.7.7]
PC1C4_24370: DNA polymerase III subunit delta [K02340; EC 2.7.7.7]
PC1C4_09980: DNA polymerase III subunit delta [K02341; EC 2.7.7.7]
PC1C4_18350: DNA polymerase III subunit epsilon [K02342; EC 2.7.7.7]
PC1C4_27500: DNA polymerase III subunit epsilon [K02342; EC 2.7.7.7]
priA (PC1C4_02860): primosomal protein N' [K04066; EC 5.6.2.4]
